Hydrogen sulfide biosynthesis in Sphingomonas xinjiangensis

Class: Sulfur metabolism. Proteins placed by automatic annotation (unreviewed entries).

Sub-pathway: sulfite from sulfate
Step 1 of 3: sulfate adenylyltransferase (EC 2.7.7.4). Genes: cysD (FHT02_001759, A0A840YI57)
  sulfate + ATP + H(+) = adenosine 5'-phosphosulfate + diphosphate [RHEA:18133]
Step 1 of 3: sulfate adenylyltransferase (EC 2.7.7.4); adenylyl-sulfate kinase (EC 2.7.1.25). Genes: cysN (FHT02_001760, A0A840YEY5)
  sulfate + ATP + H(+) = adenosine 5'-phosphosulfate + diphosphate [RHEA:18133]
  adenosine 5'-phosphosulfate + ATP = 3'-phosphoadenylyl sulfate + ADP + H(+) [RHEA:24152]
